MapMan bin: Multi-process regulation > phosphatidylinositol and inositol phosphate system > degradation > inositol-polyphosphate 1-phosphatase (SAL)
Species: Oryza brachyantha
Database: MapMan bin assignment (PLAZA 5.0)
Identifier: 27.5.2.3
Parent bin: Multi-process regulation > phosphatidylinositol and inositol phosphate system > degradation

Genes assigned to this bin (2):
- LOC102700102 (3'(2'),5'-bisphosphate nucleotidase-like)
- LOC102699826 (3'(2'),5'-bisphosphate nucleotidase)
